MapMan bin: RNA biosynthesis > transcriptional activation > MYB superfamily > MYB transcription factor
Species: Arabidopsis thaliana
Database: MapMan bin assignment (Mercator4 X4, Ensembl Plants 39)
Identifier: 15.7.2.1
Parent bin: RNA biosynthesis > transcriptional activation > MYB superfamily

Genes assigned to this bin (132):
- AS1 (myb-like HTH transcriptional regulator family protein)
- AT1G18960 (myb-like HTH transcriptional regulator family protein)
- AtMYB103 (myb domain protein 103)
- DUO1 (myb-like HTH transcriptional regulator family protein)
- FLP (Duplicated homeodomain-like superfamily protein)
- HOS10 (high response to osmotic stress 10)
- LAF1 (myb domain protein 18)
- MYB0 (myb domain protein 0)
- MYB1 (myb domain protein 1)
- MYB10 (myb domain protein 10)
- MYB100 (myb domain protein 100)
- MYB101 (myb domain protein 101)
- MYB102 (MYB-like 102)
- MYB104 (myb domain protein 104)
- MYB105 (myb domain protein 105)
- MYB106 (myb domain protein 106)
- MYB107 (myb domain protein 107)
- MYB108 (myb domain protein 108)
- MYB109 (myb domain protein 109)
- MYB11 (myb domain protein 11)
- MYB110 (myb domain protein 110)
- MYB111 (myb domain protein 111)
- MYB112 (myb domain protein 112)
- MYB113 (myb domain protein 113)
- MYB114 (myb domain protein 114)
- MYB115 (myb domain protein 115)
- MYB116 (myb domain protein 116)
- MYB117 (myb domain protein 117)
- MYB118 (myb domain protein 118)
- MYB119 (myb domain protein 119)
- MYB12 (myb domain protein 12)
- MYB120 (myb domain protein 120)
- MYB121 (myb domain protein 121)
- MYB122 (myb domain protein 122)
- MYB13 (myb domain protein 13)
- MYB14 (myb domain protein 14)
- MYB15 (myb domain protein 15)
- MYB16 (myb domain protein 16)
- MYB17 (myb domain protein 17)
- MYB19 (myb domain protein 19)
- MYB2 (myb domain protein 2)
- MYB20 (myb domain protein 20)
- MYB21 (myb domain protein 21)
- MYB22 (myb domain protein 22)
- MYB23 (myb domain protein 23)
- MYB24 (myb domain protein 24)
- MYB25 (myb domain protein 25)
- MYB26 (myb domain protein 26)
- MYB27 (myb domain protein 27)
- MYB28 (myb domain protein 28)
- MYB29 (myb domain protein 29)
- MYB3 (myb domain protein 3)
- MYB30 (myb domain protein 30)
- MYB305 (myb domain protein 305)
- MYB31 (myb domain protein 31)
- MYB32 (myb domain protein 32)
- MYB33 (myb domain protein 33)
- MYB34 (myb domain protein 34)
- MYB37 (myb domain protein 37)
- MYB39 (myb domain protein 39)
- MYB3R-3 (myb domain protein 3r-3)
- MYB3R-4 (myb domain protein 3r-4)
- MYB3R-5 (myb domain protein 3r-5)
- MYB3R2 (myb domain protein 3r2)
- MYB4 (myb domain protein 4)
- MYB40 (myb domain protein 40)
- MYB41 (myb domain protein 41)
- MYB42 (myb domain protein 42)
- MYB43 (myb domain protein 43)
- MYB45 (myb domain protein 45)
- MYB46 (myb domain protein 46)
- MYB47 (myb domain protein 47)
- MYB48 (myb domain protein 48)
- MYB49 (myb domain protein 49)
- MYB4R1 (myb domain protein 4r1)
- MYB5 (myb domain protein 5)
- MYB50 (myb domain protein 50)
- MYB51 (myb domain protein 51)
- MYB52 (myb domain protein 52)
- MYB53 (myb domain protein 53)
- MYB54 (myb domain protein 54)
- MYB55 (myb domain protein 55)
- MYB56 (myb domain protein 56)
- MYB57 (myb domain protein 57)
- MYB58 (myb domain protein 58)
- MYB59 (myb domain protein 59)
- MYB6 (myb domain protein 6)
- MYB60 (myb domain protein 60)
- MYB61 (myb domain protein 61)
- MYB62 (myb domain protein 62)
- MYB63 (myb domain protein 63)
- MYB64 (myb domain protein 64)
- MYB65 (myb domain protein 65)
- MYB66 (myb domain protein 66)
- MYB67 (myb domain protein 67)
- MYB68 (myb domain protein 68)
- MYB69 (myb domain protein 69)
- MYB7 (myb domain protein 7)
- MYB70 (myb domain protein 70)
- MYB72 (myb domain protein 72)
- MYB73 (myb domain protein 73)
- MYB74 (myb domain protein 74)
- MYB76 (myb domain protein 76)
- MYB77 (myb domain protein 77)
- MYB78 (myb domain protein 78)
- MYB79 (myb domain protein 79)
- MYB80 (myb domain protein 103)
- MYB81 (myb domain protein 81)
- MYB82 (myb domain protein 82)
- MYB83 (myb domain protein 83)
- MYB84 (myb domain protein 84)
- MYB85 (myb domain protein 85)
- MYB86 (myb domain protein 86)
- MYB87 (myb domain protein 87)
- MYB88 (myb domain protein 88)
- MYB89 (myb domain protein 89)
- MYB9 (myb domain protein 9)
- MYB90 (myb domain protein 90)
- MYB92 (myb domain protein 92)
- MYB94 (myb domain protein 94)
- MYB95 (myb domain protein 95)
- MYB96 (myb domain protein 96)
- MYB97 (myb domain protein 97)
- MYB98 (myb domain protein 98)
- MYB99 (myb domain protein 99)
- MYBL2 (MYB-like 2)
- MYBR1 (myb domain protein r1)
- PAP1
- PC-MYB1 (Homeodomain-like protein)
- RAX2 (Duplicated homeodomain-like superfamily protein)
- TDF1 (Duplicated homeodomain-like superfamily protein)
- TT2 (Duplicated homeodomain-like superfamily protein)
